MapMan bin: Protein translocation > peroxisome > importomer translocation system > receptor monoubiquitination system > ubiquitin conjugating component Pex4
Species: Physcomitrium patens
Database: MapMan bin assignment (MapMan store resource 542)
Identifier: 23.4.1.3.1
Parent bin: Protein translocation > peroxisome > importomer translocation system > receptor monoubiquitination system

Genes assigned to this bin (1):
- pp3c26_5580v3.1
